L-isoleucine biosynthesis in Ferriphaselus amnicola

Class: Amino-acid biosynthesis. Proteins placed by automatic annotation (unreviewed entries).

Sub-pathway: 2-oxobutanoate from L-threonine
Step 1 of 1: threonine ammonia-lyase (EC 4.3.1.19). Genes: ilvA (OYT1_ch2510, A0A2Z6GEF6)
  L-threonine = 2-oxobutanoate + NH4(+) [RHEA:22108]

Sub-pathway: L-isoleucine from 2-oxobutanoate
Step 1 of 4: acetolactate synthase (EC 2.2.1.6). Genes: OYT1_ch2081 (A0A2Z6GDL5), OYT1_ch2080 (A0A2Z6GEK6)
  2 pyruvate + H(+) = (2S)-2-acetolactate + CO2 [RHEA:25249]
Step 2 of 4: ketol-acid reductoisomerase (NADP(+)) (EC 1.1.1.86); ketol-acid reductoisomerase [NAD(P)(+)] (EC 1.1.1.383). Genes: ilvC (OYT1_ch2079, A0A2Z6GE92)
  (2R)-2,3-dihydroxy-3-methylbutanoate + NADP(+) = (2S)-2-acetolactate + NADPH + H(+) [RHEA:22068]
  (2R,3R)-2,3-dihydroxy-3-methylpentanoate + NADP(+) = (S)-2-ethyl-2-hydroxy-3-oxobutanoate + NADPH + H(+) [RHEA:13493]
Step 3 of 4: dihydroxy-acid dehydratase (EC 4.2.1.9). Genes: ilvD (OYT1_ch2562, A0A2Z6GFP7)
  (2R)-2,3-dihydroxy-3-methylbutanoate = 3-methyl-2-oxobutanoate + H2O [RHEA:24809]
  (2R,3R)-2,3-dihydroxy-3-methylpentanoate = (S)-3-methyl-2-oxopentanoate + H2O [RHEA:27694]
Step 4 of 4: branched-chain-amino-acid transaminase (EC 2.6.1.42). Genes: ilvE (OYT1_ch1527, A0A2Z6GD27)
  L-leucine + 2-oxoglutarate = 4-methyl-2-oxopentanoate + L-glutamate [RHEA:18321]
  L-valine + 2-oxoglutarate = 3-methyl-2-oxobutanoate + L-glutamate [RHEA:24813]
  L-isoleucine + 2-oxoglutarate = (S)-3-methyl-2-oxopentanoate + L-glutamate [RHEA:24801]
